Organism: Amborella trichopoda
Source: MapMan bin assignment (PLAZA 5.0)

Genes assigned to this bin (1):
- ATR0626G195

MapMan bin: RNA processing > pre-mRNA splicing > spliceosome-associated non-snRNP MOS4-associated complex (MAC) > recruitment to spliceosome > arginine methyltransferase (PRMT5/CAU1)
Identifier: 16.2.5.3.1
Parent bin: RNA processing > pre-mRNA splicing > spliceosome-associated non-snRNP MOS4-associated complex (MAC) > recruitment to spliceosome
